Transport, Inner Membrane in Legionella moravica DSM 19234
Subsystem of EMBL GEMs Legionella moravica DSM 19234, a genome-scale metabolic model of Legionella moravica DSM 19234. It holds 118 reactions and 49 genes.
The model file names no subsystems; reactions are grouped by the subsystem or pathway that their identifiers have in BiGG, VMH, KEGG or MetaCyc, so a group may be only a fragment of its pathway.

1. 1,2 diacylglycerol transport via flipping (periplasm to cytoplasm, n-C14:1) (12DGR141tipp)
   1,2-Diacyl-sn-glycerol (ditetradec-7-enoyl, n-C14:1) [periplasm] → 1,2-Diacyl-sn-glycerol (ditetradec-7-enoyl, n-C14:1) [cytosol]

2. 1,2 diacylglycerol transport via flipping (periplasm to cytoplasm, n-C16:1) (12DGR161tipp)
   1,2-Diacyl-sn-glycerol (dihexadec-9-enoyl, n-C16:1) [periplasm] → 1,2-Diacyl-sn-glycerol (dihexadec-9-enoyl, n-C16:1) [cytosol]

3. 1,2 diacylglycerol transport via flipping (periplasm to cytoplasm, n-C18:1) (12DGR181tipp)
   1,2-Diacyl-sn-glycerol (dioctadec-11-enoyl, n-C18:1) [periplasm] → 1,2-Diacyl-sn-glycerol (dioctadec-11-enoyl, n-C18:1) [cytosol]

4. 2-Acyl-sn-glycero-3-phosphoethanolamine (n-C12:0) transporter via facilitated diffusion (periplasm) (2AGPE120tipp)
   2-Acyl-sn-glycero-3-phosphoethanolamine (n-C12:0) [periplasm] → 2-Acyl-sn-glycero-3-phosphoethanolamine (n-C12:0) [cytosol]

5. 2-Acyl-sn-glycero-3-phosphoethanolamine (n-C14:0) transporter via facilitated diffusion (periplasm) (2AGPE140tipp)
   2-Acyl-sn-glycero-3-phosphoethanolamine (n-C14:0) [periplasm] → 2-Acyl-sn-glycero-3-phosphoethanolamine (n-C14:0) [cytosol]

6. 2-Acyl-sn-glycero-3-phosphoethanolamine (n-C14:1) transporter via facilitated diffusion (periplasm) (2AGPE141tipp)
   2-Acyl-sn-glycero-3-phosphoethanolamine (n-C14:1) [periplasm] → 2-Acyl-sn-glycero-3-phosphoethanolamine (n-C14:1) [cytosol]

7. 2-Acyl-sn-glycero-3-phosphoethanolamine (n-C16:1) transporter via facilitated diffusion (periplasm) (2AGPE161tipp)
   2-Acyl-sn-glycero-3-phosphoethanolamine (n-C16:1) [periplasm] → 2-Acyl-sn-glycero-3-phosphoethanolamine (n-C16:1) [cytosol]

8. 2-Acyl-sn-glycero-3-phosphoethanolamine (n-C18:1) transporter via facilitated diffusion (periplasm) (2AGPE181tipp)
   2-Acyl-sn-glycero-3-phosphoethanolamine (n-C18:1) [periplasm] → 2-Acyl-sn-glycero-3-phosphoethanolamine (n-C18:1) [cytosol]

9. 2-Acyl-sn-glycero-3-phosphoglycerol (n-C12:0) transporter via facilitated diffusion (periplasm) (2AGPG120tipp)
   2-Acyl-sn-glycero-3-phosphoglycerol (n-C12:0) [periplasm] → 2-Acyl-sn-glycero-3-phosphoglycerol (n-C12:0) [cytosol]

10. 2-Acyl-sn-glycero-3-phosphoglycerol (n-C14:0) transporter via facilitated diffusion (periplasm) (2AGPG140tipp)
   2-Acyl-sn-glycero-3-phosphoglycerol (n-C14:0) [periplasm] → 2-Acyl-sn-glycero-3-phosphoglycerol (n-C14:0) [cytosol]

11. 2-Acyl-sn-glycero-3-phosphoglycerol (n-C14:1) transporter via facilitated diffusion (periplasm) (2AGPG141tipp)
   2-Acyl-sn-glycero-3-phosphoglycerol (n-C14:1) [periplasm] → 2-Acyl-sn-glycero-3-phosphoglycerol (n-C14:1) [cytosol]

12. 2-Acyl-sn-glycero-3-phosphoglycerol (n-C16:0) transporter via facilitated diffusion (periplasm) (2AGPG160tipp)
   2-Acyl-sn-glycero-3-phosphoglycerol (n-C16:0) [periplasm] → 2-Acyl-sn-glycero-3-phosphoglycerol (n-C16:0) [cytosol]

13. 2-Acyl-sn-glycero-3-phosphoglycerol (n-C16:1) transporter via facilitated diffusion (periplasm) (2AGPG161tipp)
   2-Acyl-sn-glycero-3-phosphoglycerol (n-C16:1) [periplasm] → 2-Acyl-sn-glycero-3-phosphoglycerol (n-C16:1) [cytosol]

14. 2-Acyl-sn-glycero-3-phosphoglycerol (n-C18:0) transporter via facilitated diffusion (periplasm) (2AGPG180tipp)
   2-Acyl-sn-glycero-3-phosphoglycerol (n-C18:0) [periplasm] → 2-Acyl-sn-glycero-3-phosphoglycerol (n-C18:0) [cytosol]

15. 2-Acyl-sn-glycero-3-phosphoglycerol (n-C18:1) transporter via facilitated diffusion (periplasm) (2AGPG181tipp)
   2-Acyl-sn-glycero-3-phosphoglycerol (n-C18:1) [periplasm] → 2-Acyl-sn-glycero-3-phosphoglycerol (n-C18:1) [cytosol]

16. 3,4DHBZ1t LPAREN pp RPAREN (3_4DHBZ1t_pp)
   H+ [periplasm] + 3,4-Dihydroxybenzoate [periplasm] ⇌ H+ [cytosol] + 3,4-Dihydroxybenzoate [cytosol]
   Genes: WP_028385088.1

17. 4-hydroxybenzoaldehyde transport in via proton symport  (periplasm) (4HBALDt2pp)
   H+ [periplasm] + 4-Hydroxybenzaldehyde [periplasm] → H+ [cytosol] + 4-Hydroxybenzaldehyde [cytosol]

18. 4 hydroxyphenylacetate transport in via proton symport periplasm (4HOXPACt2pp)
   H+ [periplasm] + 4-Hydroxyphenylacetate [periplasm] → H+ [cytosol] + 4-Hydroxyphenylacetate [cytosol]
   Genes: WP_028383915.1 or WP_028384290.1 or WP_028384512.1

19. Acetate reversible transport via proton symport (periplasm) (ACt2rpp)
   Acetate [periplasm] + H+ [periplasm] ⇌ Acetate [cytosol] + H+ [cytosol]
   Genes: WP_028384396.1

20. Adenine transport via proton symport (reversible) (periplasm) (ADEt2rpp)
   Adenine [periplasm] + H+ [periplasm] ⇌ Adenine [cytosol] + H+ [cytosol]
   Genes: WP_028385469.1

21. D-alanyl-D-alanine (DalaDala) transport via ABC system (periplasm) (ALAALAabcpp)
   ATP [cytosol] + H2O [cytosol] + D-Alanyl-D-alanine [periplasm] → ADP [cytosol] + D-Alanyl-D-alanine [cytosol] + H+ [cytosol] + Phosphate [cytosol]

22. L-arabinose transport via proton symport (periplasm) (ARBt2rpp)
   L-Arabinose [periplasm] + H+ [periplasm] ⇌ L-Arabinose [cytosol] + H+ [cytosol]
   Genes: WP_028383633.1

23. L-arginine transport out via proton antiport (cytoplasm to periplasm) (ARGt3pp)
   L-Arginine [cytosol] + H+ [periplasm] → H+ [cytosol] + L-Arginine [periplasm]
   Genes: WP_028382832.1

24. L-asparagine reversible transport via proton symport (periplasm) (ASNt2rpp)
   L-Asparagine [periplasm] + H+ [periplasm] ⇌ L-Asparagine [cytosol] + H+ [cytosol]

25. Arsenite transporter via sodium antiport (periplasm) (ASO3t4pp)
   Arsenite [cytosol] + Sodium [periplasm] → Sodium [cytosol] + Arsenite [periplasm]
   Genes: WP_028383509.1

26. Aspartate transport via proton symport (2 H) (periplasm) (ASPt2_2pp)
   L-Aspartate [periplasm] + 2 H+ [periplasm] → L-Aspartate [cytosol] + 2 H+ [cytosol]
   Genes: WP_028384396.1

27. Benzoate transport in via proton symport (periplasm) (BZt1pp)
   H+ [periplasm] + Benzoate [periplasm] → H+ [cytosol] + Benzoate [cytosol]
   Genes: WP_028384396.1

28. Cadmium (Cd+2) transport out via proton antiport (periplasm) (CD2t4pp)
   Cadmium [cytosol] + H+ [periplasm] + Potassium [periplasm] → H+ [cytosol] + Potassium [cytosol] + Cadmium [periplasm]
   Genes: (WP_006871704.1 and WP_028383793.1 and WP_028384608.1 and WP_081675645.1) or (WP_006871704.1 and WP_028385232.1 and WP_028385233.1 and WP_028385234.1) or (WP_028383793.1 and WP_028384608.1 and WP_028385264.1 and WP_081675645.1) or (WP_028385232.1 and WP_028385233.1 and WP_028385234.1 and WP_028385264.1)

29. L-Cysteinylglycine (Cys-Gly) transport via ABC system (periplasm) (CGLYabcpp)
   ATP [cytosol] + H2O [cytosol] + Cys-Gly [periplasm] → ADP [cytosol] + Cys-Gly [cytosol] + H+ [cytosol] + Phosphate [cytosol]

30. CO2 transporter via diffusion (periplasm) (CO2tpp)
   CO2 [periplasm] ⇌ CO2 [cytosol]
   Genes: none (spontaneous)

31. Cobalt transport out via proton antiporter (periplasm) (COBALTt4pp)
   Co2+ [cytosol] + H+ [periplasm] + Potassium [periplasm] → H+ [cytosol] + Potassium [cytosol] + Co2+ [periplasm]
   Genes: (WP_006871704.1 and WP_028383793.1 and WP_028384608.1 and WP_081675645.1) or (WP_006871704.1 and WP_028385232.1 and WP_028385233.1 and WP_028385234.1) or (WP_028383793.1 and WP_028384608.1 and WP_028385264.1 and WP_081675645.1) or (WP_028385232.1 and WP_028385233.1 and WP_028385234.1 and WP_028385264.1)

32. L-carnitine outward transport (H+ antiport) (CRNt2rpp)
   L-Carnitine [periplasm] + H+ [periplasm] ⇌ L-Carnitine [cytosol] + H+ [cytosol]
   Genes: WP_028383282.1 or WP_028384302.1

33. L-cysteine export via facilitated transport (CYStpp)
   L-Cysteine [cytosol] → L-Cysteine [periplasm]
   Genes: WP_028383760.1

34. Ethanol reversible transport via diffusion (periplasm) (ETOHtrpp)
   Ethanol [periplasm] ⇌ Ethanol [cytosol]
   Genes: none (spontaneous)

35. Fatty-acid--CoA ligase (isobutanoate transport via vectoral Co-A coupling) (FACOAL40It2pp)
   ATP [cytosol] + CoA [cytosol] + H+ [periplasm] + Isobutyrate [periplasm] → AMP [cytosol] + H+ [cytosol] + Diphosphate [cytosol] + Isobutyryl-CoA [cytosol]
   Genes: WP_081675704.1

36. Fatty-acid--CoA ligase (butanoate transport via vectoral Co-A coupling) (FACOAL40t2pp)
   ATP [cytosol] + CoA [cytosol] + Butyrate (n-C4:0) [periplasm] + H+ [periplasm] → AMP [cytosol] + Butanoyl-CoA [cytosol] + H+ [cytosol] + Diphosphate [cytosol]
   Genes: WP_081675704.1

37. Fatty-acid--CoA ligase (isovalerate transport via vectoral Co-A coupling) (FACOAL50It2pp)
   ATP [cytosol] + CoA [cytosol] + H+ [periplasm] + 3-Methylbutanoic acid [periplasm] → AMP [cytosol] + H+ [cytosol] + Diphosphate [cytosol] + Isovaleryl-CoA [cytosol]
   Genes: WP_081675704.1

38. Iron (III) transport via ABC system (GTP) (periplasm) (FE3Gabcpp)
   GTP [cytosol] + H2O [cytosol] + Fe3+ [periplasm] → Fe3+ [cytosol] + GDP [cytosol] + H+ [cytosol] + Phosphate [cytosol]
   Genes: WP_028383130.1

39. Enterochelin transport2 via ABC system periplasm (FEENTER2tpp)
   ATP [cytosol] + Enterochelin [cytosol] + H2O [cytosol] → ADP [cytosol] + H+ [cytosol] + Phosphate [cytosol] + Enterochelin [periplasm]
   Genes: WP_028384636.1

40. Enterochelin transport (secretion) (FEENTERtpp)
   Enterochelin [cytosol] + H+ [periplasm] → H+ [cytosol] + Enterochelin [periplasm]
   Genes: WP_028383493.1

41. Fumarate transport via proton symport (2 H) (periplasm) (FUMt2_2pp)
   Fumarate [periplasm] + 2 H+ [periplasm] → Fumarate [cytosol] + 2 H+ [cytosol]
   Genes: WP_028384396.1

42. Sn-glycerol-3-phosphocholine transport via ABC system (periplasm) (G3PCabcpp)
   ATP [cytosol] + H2O [cytosol] + Sn-Glycero-3-phosphocholine [periplasm] → ADP [cytosol] + Sn-Glycero-3-phosphocholine [cytosol] + H+ [cytosol] + Phosphate [cytosol]
   Genes: WP_028383402.1 and WP_028383403.1 and WP_028383404.1 and WP_028384798.1

43. Sn-glycerol-3-phosphoethanolamine transport via ABC system (periplasm) (G3PEabcpp)
   ATP [cytosol] + H2O [cytosol] + Sn-Glycero-3-phosphoethanolamine [periplasm] → ADP [cytosol] + Sn-Glycero-3-phosphoethanolamine [cytosol] + H+ [cytosol] + Phosphate [cytosol]
   Genes: WP_028383402.1 and WP_028383403.1 and WP_028383404.1 and WP_028384798.1

44. Sn-glycerol-3-phosphoglycerol transport via ABC system (periplasm) (G3PGabcpp)
   ATP [cytosol] + H2O [cytosol] + Glycerophosphoglycerol [periplasm] → ADP [cytosol] + Glycerophosphoglycerol [cytosol] + H+ [cytosol] + Phosphate [cytosol]
   Genes: WP_028383402.1 and WP_028383403.1 and WP_028383404.1 and WP_028384798.1

45. Sn-glycerol-3-phosphoethanolamine transport via ABC system (periplasm) (G3PIabcpp)
   ATP [cytosol] + H2O [cytosol] + Sn-Glycero-3-phospho-1-inositol [periplasm] → ADP [cytosol] + Sn-Glycero-3-phospho-1-inositol [cytosol] + H+ [cytosol] + Phosphate [cytosol]
   Genes: WP_028383402.1 and WP_028383403.1 and WP_028383404.1 and WP_028384798.1

46. Sn-glycerol-3-phosphoserine transport via ABC system (periplasm) (G3PSabcpp)
   ATP [cytosol] + H2O [cytosol] + Glycerophosphoserine [periplasm] → ADP [cytosol] + Glycerophosphoserine [cytosol] + H+ [cytosol] + Phosphate [cytosol]
   Genes: WP_028383402.1 and WP_028383403.1 and WP_028383404.1 and WP_028384798.1

47. D-galactose transport in via proton symport (periplasm) (GALt2pp)
   D-Galactose [periplasm] + H+ [periplasm] → D-Galactose [cytosol] + H+ [cytosol]
   Genes: WP_028383476.1 or WP_028383633.1

48. D-glucose transport in via proton symport (periplasm) (GLCt2pp)
   D-Glucose [periplasm] + H+ [periplasm] → D-Glucose [cytosol] + H+ [cytosol]
   Genes: WP_028383476.1 or WP_028383633.1

49. 4-aminobutyrate/glutamate antiport (periplasm) (GLUABUTt7pp)
   4-Aminobutanoate [cytosol] + L-Glutamate [periplasm] ⇌ L-Glutamate [cytosol] + 4-Aminobutanoate [periplasm]
   Genes: WP_028383615.1

50. Sn-Glycerol 2-phosphate transport via ABC system (periplasm) (GLYC2Pabcpp)
   ATP [cytosol] + H2O [cytosol] + Glycerol 2-phosphate [periplasm] → ADP [cytosol] + Glycerol 2-phosphate [cytosol] + H+ [cytosol] + Phosphate [cytosol]
   Genes: WP_028383402.1 and WP_028383403.1 and WP_028383404.1 and WP_028384798.1

51. Sn-Glycerol 3-phosphate transport via ABC system (periplasm) (GLYC3Pabcpp), EC 3.6.3.20
   ATP [cytosol] + H2O [cytosol] + Glycerol 3-phosphate [periplasm] → ADP [cytosol] + Glycerol 3-phosphate [cytosol] + H+ [cytosol] + Phosphate [cytosol]
   Genes: WP_028383402.1 and WP_028383403.1 and WP_028383404.1 and WP_028384798.1

52. D-glycerate transport via proton symport, reversible (periplasm) (GLYCAt2rpp)
   (R)-Glycerate [periplasm] + H+ [periplasm] ⇌ (R)-Glycerate [cytosol] + H+ [cytosol]
   Genes: WP_028384429.1 or WP_081675594.1

53. Glycerol transport via channel (periplasm) (GLYCtpp)
   Glycerol [cytosol] ⇌ Glycerol [periplasm]
   Genes: none (spontaneous)

54. Glutathione export via ABC system (cytoplasm to periplasm) (GTHRDabc2pp)
   ATP [cytosol] + Reduced glutathione [cytosol] + H2O [cytosol] → ADP [cytosol] + H+ [cytosol] + Phosphate [cytosol] + Reduced glutathione [periplasm]

55. H2O transport via diffusion (periplasm) (H2Otpp)
   H2O [periplasm] ⇌ H2O [cytosol]
   Genes: none (spontaneous)

56. H+/K+ gastric/non-gastric P-ATPase and ABC ATPase (periplasm) (HKtpp), EC 3.6.3.12
   ATP [cytosol] + H2O [cytosol] + Potassium [periplasm] → ADP [cytosol] + Potassium [cytosol] + Phosphate [cytosol] + H+ [periplasm]
   Genes: WP_028384180.1 and WP_028384181.1 and WP_028384182.1

57. KDO(2)-lipid IV A transport via ABC system (periplasm) (K2L4Aabcpp)
   ATP [cytosol] + H2O [cytosol] + KDO(2)-lipid IV(A) [cytosol] → ADP [cytosol] + H+ [cytosol] + Phosphate [cytosol] + KDO(2)-lipid IV(A) [periplasm]
   Genes: WP_028383064.1 or WP_028384406.1

58. Malate transport via proton symport (2 H) (periplasm) (MALt2_2pp)
   2 H+ [periplasm] + L-Malate [periplasm] → 2 H+ [cytosol] + L-Malate [cytosol]
   Genes: WP_028384396.1

59. Methanol reversible transport via diffusion (periplasm) (MEOHtrpp)
   Methanol [periplasm] ⇌ Methanol [cytosol]
   Genes: none (spontaneous)

60. Nickel transport out via antiport (periplasm) (NI2t4pp)
   Nickel [cytosol] + H+ [periplasm] + Potassium [periplasm] → H+ [cytosol] + Potassium [cytosol] + Nickel [periplasm]
   Genes: (WP_006871704.1 and WP_028383793.1 and WP_028384608.1 and WP_081675645.1) or (WP_006871704.1 and WP_028385232.1 and WP_028385233.1 and WP_028385234.1) or (WP_028383793.1 and WP_028384608.1 and WP_028385264.1 and WP_081675645.1) or (WP_028385232.1 and WP_028385233.1 and WP_028385234.1 and WP_028385264.1)

61. Oxaloacetate transport via proton symport 2 H  periplasm (OAAt2_2pp)
   2 H+ [periplasm] + Oxaloacetate [periplasm] → 2 H+ [cytosol] + Oxaloacetate [cytosol]
   Genes: WP_028384396.1

62. Orotate transport via proton symport (2 H) (periplasm) (OROTt2_2pp)
   2 H+ [periplasm] + Orotate [periplasm] → 2 H+ [cytosol] + Orotate [cytosol]
   Genes: WP_028384396.1

63. Oxalate:Formate antiporter (periplasm) (OXFOt4pp)
   Formate [cytosol] + Oxalate [periplasm] ⇌ Oxalate [cytosol] + Formate [periplasm]

64. Phosphatidate transport via ABC system (n-C12:0, periplasm) (PA120abcpp)
   ATP [cytosol] + H2O [cytosol] + 1,2-didodecanoyl-sn-glycerol 3-phosphate [cytosol] → ADP [cytosol] + H+ [cytosol] + Phosphate [cytosol] + 1,2-didodecanoyl-sn-glycerol 3-phosphate [periplasm]
   Genes: WP_028383064.1 or WP_028384406.1

65. Phosphatidate transport via ABC system (n-C14:0, periplasm) (PA140abcpp)
   ATP [cytosol] + H2O [cytosol] + 1,2-ditetradecanoyl-sn-glycerol 3-phosphate [cytosol] → ADP [cytosol] + H+ [cytosol] + Phosphate [cytosol] + 1,2-ditetradecanoyl-sn-glycerol 3-phosphate [periplasm]
   Genes: WP_028383064.1 or WP_028384406.1

66. Phosphatidate transport via ABC system (n-C14:1, periplasm) (PA141abcpp)
   ATP [cytosol] + H2O [cytosol] + 1,2-ditetradec-7-enoyl-sn-glycerol 3-phosphate [cytosol] → ADP [cytosol] + H+ [cytosol] + Phosphate [cytosol] + 1,2-ditetradec-7-enoyl-sn-glycerol 3-phosphate [periplasm]
   Genes: WP_028383064.1 or WP_028384406.1

67. Phosphatidate transport via ABC system (n-C16:0, periplasm) (PA160abcpp)
   ATP [cytosol] + H2O [cytosol] + 1,2-dihexadecanoyl-sn-glycerol 3-phosphate [cytosol] → ADP [cytosol] + H+ [cytosol] + Phosphate [cytosol] + 1,2-dihexadecanoyl-sn-glycerol 3-phosphate [periplasm]
   Genes: WP_028383064.1 or WP_028384406.1

68. Phosphatidate transport via ABC system (n-C16:1, periplasm) (PA161abcpp)
   ATP [cytosol] + H2O [cytosol] + 1,2-dihexadec-9-enoyl-sn-glycerol 3-phosphate [cytosol] → ADP [cytosol] + H+ [cytosol] + Phosphate [cytosol] + 1,2-dihexadec-9-enoyl-sn-glycerol 3-phosphate [periplasm]
   Genes: WP_028383064.1 or WP_028384406.1

69. Phosphatidate transport via ABC system (n-C18:0, periplasm) (PA180abcpp)
   ATP [cytosol] + H2O [cytosol] + 1,2-dioctadecanoyl-sn-glycerol 3-phosphate [cytosol] → ADP [cytosol] + H+ [cytosol] + Phosphate [cytosol] + 1,2-dioctadecanoyl-sn-glycerol 3-phosphate [periplasm]
   Genes: WP_028383064.1 or WP_028384406.1

70. Phosphatidate transport via ABC system (n-C18:1, periplasm) (PA181abcpp)
   ATP [cytosol] + H2O [cytosol] + 1,2-dioctadec-11-enoyl-sn-glycerol 3-phosphate [cytosol] → ADP [cytosol] + H+ [cytosol] + Phosphate [cytosol] + 1,2-dioctadec-11-enoyl-sn-glycerol 3-phosphate [periplasm]
   Genes: WP_028383064.1 or WP_028384406.1

71. Phosphatidylethanolamine transport via ABC system (n-C12:0, periplasm) (PE120abcpp)
   ATP [cytosol] + H2O [cytosol] + Phosphatidylethanolamine (didodecanoyl, n-C12:0) [cytosol] → ADP [cytosol] + H+ [cytosol] + Phosphate [cytosol] + Phosphatidylethanolamine (didodecanoyl, n-C12:0) [periplasm]
   Genes: WP_028383064.1 or WP_028384148.1 or WP_028384406.1

72. Phosphatidylethanolamine transport via ABC system (n-C14:0, periplasm) (PE140abcpp)
   ATP [cytosol] + H2O [cytosol] + Phosphatidylethanolamine (ditetradecanoyl, n-C14:0) [cytosol] → ADP [cytosol] + H+ [cytosol] + Phosphate [cytosol] + Phosphatidylethanolamine (ditetradecanoyl, n-C14:0) [periplasm]
   Genes: WP_028383064.1 or WP_028384406.1

73. Phosphatidylethanolamine transport via ABC system (n-C14:1, periplasm) (PE141abcpp)
   ATP [cytosol] + H2O [cytosol] + Phosphatidylethanolamine (ditetradec-7-enoyl, n-C14:1) [cytosol] → ADP [cytosol] + H+ [cytosol] + Phosphate [cytosol] + Phosphatidylethanolamine (ditetradec-7-enoyl, n-C14:1) [periplasm]
   Genes: WP_028383064.1 or WP_028384406.1

74. Phosphatidylethanolamine transport via ABC system (n-C16:0, periplasm) (PE160abcpp)
   ATP [cytosol] + H2O [cytosol] + Phosphatidylethanolamine (dihexadecanoyl, n-C16:0) [cytosol] → ADP [cytosol] + H+ [cytosol] + Phosphate [cytosol] + Phosphatidylethanolamine (dihexadecanoyl, n-C16:0) [periplasm]
   Genes: WP_028383064.1 or WP_028384148.1 or WP_028384406.1

75. Phosphatidylethanolamine transport via ABC system (n-C16:1, periplasm) (PE161abcpp)
   ATP [cytosol] + H2O [cytosol] + Phosphatidylethanolamine (dihexadec-9enoyl, n-C16:1) [cytosol] → ADP [cytosol] + H+ [cytosol] + Phosphate [cytosol] + Phosphatidylethanolamine (dihexadec-9enoyl, n-C16:1) [periplasm]
   Genes: WP_028383064.1 or WP_028384148.1 or WP_028384406.1

76. Phosphatidylethanolamine transport via ABC system (n-C18:0, periplasm) (PE180abcpp)
   ATP [cytosol] + H2O [cytosol] + Phosphatidylethanolamine (dioctadecanoyl, n-C18:0) [cytosol] → ADP [cytosol] + H+ [cytosol] + Phosphate [cytosol] + Phosphatidylethanolamine (dioctadecanoyl, n-C18:0) [periplasm]
   Genes: WP_028383064.1 or WP_028384148.1 or WP_028384406.1

77. Phosphatidylethanolamine transport via ABC system (n-C18:1, periplasm) (PE181abcpp)
   ATP [cytosol] + H2O [cytosol] + Phosphatidylethanolamine (dioctadec-11-enoyl, n-C18:1) [cytosol] → ADP [cytosol] + H+ [cytosol] + Phosphate [cytosol] + Phosphatidylethanolamine (dioctadec-11-enoyl, n-C18:1) [periplasm]
   Genes: WP_028383064.1 or WP_028384148.1 or WP_028384406.1

78. Phosphatidylglycerol transport via ABC system (n-C12:0, periplasm) (PG120abcpp)
   ATP [cytosol] + H2O [cytosol] + Phosphatidylglycerol (didodecanoyl, n-C12:0) [cytosol] → ADP [cytosol] + H+ [cytosol] + Phosphate [cytosol] + Phosphatidylglycerol (didodecanoyl, n-C12:0) [periplasm]
   Genes: WP_028383064.1 or WP_028384406.1

79. Phosphatidylglycerol transport via ABC system (n-C14:0, periplasm) (PG140abcpp)
   ATP [cytosol] + H2O [cytosol] + Phosphatidylglycerol (ditetradecanoyl, n-C14:0) [cytosol] → ADP [cytosol] + H+ [cytosol] + Phosphate [cytosol] + Phosphatidylglycerol (ditetradecanoyl, n-C14:0) [periplasm]
   Genes: WP_028383064.1 or WP_028384406.1

80. Phosphatidylglycerol transport via ABC system (n-C14:1, periplasm) (PG141abcpp)
   ATP [cytosol] + H2O [cytosol] + Phosphatidylglycerol (ditetradec-7-enoyl, n-C14:1) [cytosol] → ADP [cytosol] + H+ [cytosol] + Phosphate [cytosol] + Phosphatidylglycerol (ditetradec-7-enoyl, n-C14:1) [periplasm]
   Genes: WP_028383064.1 or WP_028384406.1

81. Phosphatidylglycerol transport via ABC system (n-C16:0, periplasm) (PG160abcpp)
   ATP [cytosol] + H2O [cytosol] + Phosphatidylglycerol (dihexadecanoyl, n-C16:0) [cytosol] → ADP [cytosol] + H+ [cytosol] + Phosphate [cytosol] + Phosphatidylglycerol (dihexadecanoyl, n-C16:0) [periplasm]
   Genes: WP_028383064.1 or WP_028384406.1

82. Phosphatidylglycerol transport via ABC system (n-C16:1, periplasm) (PG161abcpp)
   ATP [cytosol] + H2O [cytosol] + Phosphatidylglycerol (dihexadec-9-enoyl, n-C16:1) [cytosol] → ADP [cytosol] + H+ [cytosol] + Phosphate [cytosol] + Phosphatidylglycerol (dihexadec-9-enoyl, n-C16:1) [periplasm]
   Genes: WP_028383064.1 or WP_028384406.1

83. Phosphatidylglycerol transport via ABC system (n-C18:0, periplasm) (PG180abcpp)
   ATP [cytosol] + H2O [cytosol] + Phosphatidylglycerol (dioctadecanoyl, n-C18:0) [cytosol] → ADP [cytosol] + H+ [cytosol] + Phosphate [cytosol] + Phosphatidylglycerol (dioctadecanoyl, n-C18:0) [periplasm]
   Genes: WP_028383064.1 or WP_028384406.1

84. Phosphatidylglycerol transport via ABC system (n-C18:1, periplasm) (PG181abcpp)
   ATP [cytosol] + H2O [cytosol] + Phosphatidylglycerol (dioctadec-11-enoyl, n-C18:1) [cytosol] → ADP [cytosol] + H+ [cytosol] + Phosphate [cytosol] + Phosphatidylglycerol (dioctadec-11-enoyl, n-C18:1) [periplasm]
   Genes: WP_028383064.1 or WP_028384406.1

85. Phosphatidylglycerophosphate transport via ABC system (n-C12:0, periplasm) (PGP120abcpp)
   ATP [cytosol] + H2O [cytosol] + Phosphatidylglycerophosphate (didodecanoyl, n-C12:0) [cytosol] → ADP [cytosol] + H+ [cytosol] + Phosphate [cytosol] + Phosphatidylglycerophosphate (didodecanoyl, n-C12:0) [periplasm]
   Genes: WP_028383064.1 or WP_028384148.1 or WP_028384406.1

86. Phosphatidylglycerophosphate transport via ABC system (n-C14:0, periplasm) (PGP140abcpp)
   ATP [cytosol] + H2O [cytosol] + Phosphatidylglycerophosphate (ditetradecanoyl, n-C14:0) [cytosol] → ADP [cytosol] + H+ [cytosol] + Phosphate [cytosol] + Phosphatidylglycerophosphate (ditetradecanoyl, n-C14:0) [periplasm]
   Genes: WP_028383064.1 or WP_028384406.1

87. Phosphatidylglycerophosphate transport via ABC system (n-C14:1, periplasm) (PGP141abcpp)
   ATP [cytosol] + H2O [cytosol] + Phosphatidylglycerophosphate (ditetradec-7-enoyl, n-C14:1) [cytosol] → ADP [cytosol] + H+ [cytosol] + Phosphate [cytosol] + Phosphatidylglycerophosphate (ditetradec-7-enoyl, n-C14:1) [periplasm]
   Genes: WP_028383064.1 or WP_028384406.1

88. Phosphatidylglycerophosphate transport via ABC system (n-C16:0, periplasm) (PGP160abcpp)
   ATP [cytosol] + H2O [cytosol] + Phosphatidylglycerophosphate (dihexadecanoyl, n-C16:0) [cytosol] → ADP [cytosol] + H+ [cytosol] + Phosphate [cytosol] + Phosphatidylglycerophosphate (dihexadecanoyl, n-C16:0) [periplasm]
   Genes: WP_028383064.1 or WP_028384148.1 or WP_028384406.1

89. Phosphatidylglycerophosphate transport via ABC system (n-C16:1, periplasm) (PGP161abcpp)
   ATP [cytosol] + H2O [cytosol] + Phosphatidylglycerophosphate (dihexadec-9-enoyl, n-C16:1) [cytosol] → ADP [cytosol] + H+ [cytosol] + Phosphate [cytosol] + Phosphatidylglycerophosphate (dihexadec-9-enoyl, n-C16:1) [periplasm]
   Genes: WP_028383064.1 or WP_028384148.1 or WP_028384406.1

90. Phosphatidylglycerophosphate transport via ABC system (n-C18:0, periplasm) (PGP180abcpp)
   ATP [cytosol] + H2O [cytosol] + Phosphatidylglycerophosphate (dioctadecanoyl, n-C18:0) [cytosol] → ADP [cytosol] + H+ [cytosol] + Phosphate [cytosol] + Phosphatidylglycerophosphate (dioctadecanoyl, n-C18:0) [periplasm]
   Genes: WP_028383064.1 or WP_028384148.1 or WP_028384406.1

91. Phosphatidylglycerophosphate transport via ABC system (n-C18:1, periplasm) (PGP181abcpp)
   ATP [cytosol] + H2O [cytosol] + Phosphatidylglycerophosphate (dioctadec-11-enoyl, n-C18:1) [cytosol] → ADP [cytosol] + H+ [cytosol] + Phosphate [cytosol] + Phosphatidylglycerophosphate (dioctadec-11-enoyl, n-C18:1) [periplasm]
   Genes: WP_028383064.1 or WP_028384148.1 or WP_028384406.1

92. Na+/Propionate symporter (periplasm) (PPAt4pp)
   Sodium [periplasm] + Propionate (n-C3:0) [periplasm] → Sodium [cytosol] + Propionate (n-C3:0) [cytosol]

93. L-Prolinylglycine (Pro-Gly) transport via ABC system (periplasm) (PROGLYabcpp)
   ATP [cytosol] + H2O [cytosol] + L-Prolinylglycine [periplasm] → ADP [cytosol] + H+ [cytosol] + Phosphate [cytosol] + L-Prolinylglycine [cytosol]

94. L-proline reversible transport via proton symport (periplasm) (PROt2rpp)
   H+ [periplasm] + L-Proline [periplasm] ⇌ H+ [cytosol] + L-Proline [cytosol]
   Genes: WP_028383282.1 or WP_028384302.1

95. Putrescine/ornithine antiporter (periplasm) (PTRCORNt7pp)
   Ornithine [cytosol] + Putrescine [periplasm] ⇌ Putrescine [cytosol] + Ornithine [periplasm]
   Genes: WP_028383473.1

96. Putrescine transport in via proton symport (PTRCt2pp)
   H+ [periplasm] + Putrescine [periplasm] → H+ [cytosol] + Putrescine [cytosol]
   Genes: WP_028383473.1

97. Salmochelin S4 transport via ABC system periplasm (SALCHS4abcpp)
   ATP [cytosol] + H2O [cytosol] + Salmochelin-S4 [cytosol] → ADP [cytosol] + H+ [cytosol] + Phosphate [cytosol] + Salmochelin-S4 [periplasm]
   Genes: WP_028384636.1

98. L-serine reversible transport via proton symport (periplasm) (SERt2rpp)
   H+ [periplasm] + L-Serine [periplasm] ⇌ H+ [cytosol] + L-Serine [cytosol]
   Genes: WP_028384287.1

99. Succinate transport via proton symport (2 H) (periplasm) (SUCCt2_2pp)
   2 H+ [periplasm] + Succinate [periplasm] → 2 H+ [cytosol] + Succinate [cytosol]
   Genes: WP_028384396.1

100. Toluene transport via diffusion (TOLtpp)
   Toluene [periplasm] ⇌ Toluene [cytosol]

101. L-tyrosine reversible transport via proton symport (periplasm) (TYRt2rpp)
   H+ [periplasm] + L-Tyrosine [periplasm] ⇌ H+ [cytosol] + L-Tyrosine [cytosol]
   Genes: WP_028383918.1

102. UHBZ1t LPAREN pp RPAREN (UHBZ1t_pp)
   H+ [periplasm] + 4-Hydroxybenzoate [periplasm] ⇌ 4-Hydroxybenzoate [cytosol] + H+ [cytosol]
   Genes: WP_028385088.1

103. L-valine transport via ABC system (periplasm) (VALabcpp)
   ATP [cytosol] + H2O [cytosol] + L-Valine [periplasm] → ADP [cytosol] + H+ [cytosol] + Phosphate [cytosol] + L-Valine [cytosol]

104. Zinc transport out via antiport (periplasm) (ZN2t4pp)
   Zinc [cytosol] + H+ [periplasm] + Potassium [periplasm] → H+ [cytosol] + Potassium [cytosol] + Zinc [periplasm]
   Genes: (WP_006871704.1 and WP_028383793.1 and WP_028384608.1 and WP_081675645.1) or (WP_006871704.1 and WP_028385232.1 and WP_028385233.1 and WP_028385234.1) or (WP_028383793.1 and WP_028384608.1 and WP_028385264.1 and WP_081675645.1) or (WP_028385232.1 and WP_028385233.1 and WP_028385234.1 and WP_028385264.1)

105. Arsenate reversible transport via symport (periplasm) (ASO4rt2rpp)
   H+ [periplasm] + Arsenate [periplasm] ⇌ Arsenate [cytosol] + H+ [cytosol]

106. Arsenate transporter via sodium antiport (periplasm) (ASO4t4pp)
   Arsenate [cytosol] + Sodium [periplasm] → Sodium [cytosol] + Arsenate [periplasm]
   Genes: WP_028383509.1

107. D-carnitine outward transport (H+ antiport) (CRNDt2rpp)
   D-Carnitine [periplasm] + H+ [periplasm] ⇌ D-Carnitine [cytosol] + H+ [cytosol]
   Genes: WP_028383282.1 or WP_028384302.1

108. L-carnitine/D-carnitine antiporter (periplasm) (CRNt8pp)
   D-Carnitine [cytosol] + L-Carnitine [periplasm] → L-Carnitine [cytosol] + D-Carnitine [periplasm]

109. D-arabinose transport via proton symport (periplasm) (DARBt2rpp)
   H+ [periplasm] + D Arabinose [periplasm] → H+ [cytosol] + D Arabinose [cytosol]
   Genes: WP_028383153.1 or WP_028383633.1

110. D-arabinose transport via proton antiport (periplasm) (DARBt3ipp)
   H+ [periplasm] + D Arabinose [cytosol] → H+ [cytosol] + D Arabinose [periplasm]

111. Iron (II) transport via ABC system (GTP) (periplasm) (FE2Gabcpp)
   GTP [cytosol] + H2O [cytosol] + Fe2+ [periplasm] → Fe2+ [cytosol] + GDP [cytosol] + H+ [cytosol] + Phosphate [cytosol]
   Genes: WP_028383130.1

112. Iron(II) transport out via antiport (periplasm) (FE2t4pp)
   Fe2+ [cytosol] + H+ [periplasm] + Potassium [periplasm] → H+ [cytosol] + Potassium [cytosol] + Fe2+ [periplasm]
   Genes: (WP_006871704.1 and WP_028383793.1 and WP_028384608.1 and WP_081675645.1) or (WP_006871704.1 and WP_028385232.1 and WP_028385233.1 and WP_028385234.1) or (WP_028383793.1 and WP_028384608.1 and WP_028385264.1 and WP_081675645.1) or (WP_028385232.1 and WP_028385233.1 and WP_028385234.1 and WP_028385264.1)

113. Indole transport via proton symport, irreversible (periplasm) (INDOLEt2pp)
   H+ [cytosol] + Indole [cytosol] → H+ [periplasm] + Indole [periplasm]
   Genes: WP_028384928.1 or WP_028384988.1 or (WP_028384928.1 and WP_051190705.1) or (WP_028383500.1 and WP_028384763.1 and WP_028384928.1) or (WP_028384763.1 and WP_028384928.1 and WP_051190705.1)

114. Indole transport via proton symport, reversible (periplasm) (INDOLEt2rpp)
   H+ [periplasm] + Indole [periplasm] ⇌ H+ [cytosol] + Indole [cytosol]

115. L-lysine transport in via proton symport (periplasm) (LYSt2pp)
   H+ [periplasm] + L-Lysine [periplasm] → H+ [cytosol] + L-Lysine [cytosol]
   Genes: WP_028384915.1

116. L-lysine transport out via proton antiport (cytoplasm to periplasm) (LYSt3pp)
   L-Lysine [cytosol] + H+ [periplasm] → H+ [cytosol] + L-Lysine [periplasm]
   Genes: WP_028382832.1

117. L-threonine efflux transport via proton antiport (periplasm) (THRt2pp)
   L-Threonine [cytosol] + H+ [periplasm] → H+ [cytosol] + L-Threonine [periplasm]
   Genes: WP_028384129.1

118. L-threonine reversible transport via proton symport (periplasm) (THRt2rpp)
   H+ [periplasm] + L-Threonine [periplasm] ⇌ H+ [cytosol] + L-Threonine [cytosol]